Proline biosynthesis in Vescimonas fastidiosa MM35

Genome GCF_018326305.1 (Clostridia); 4 of 4 orthologous groups present.

- ProB, Glutamate 5-kinase (COG0263; EC 2.7.2.11): KI236_RS00470 (WP_212818371.1, 260 aa)
- ProA, Gamma-glutamyl phosphate reductase (COG0014; EC 1.2.1.41): KI236_RS00465 (WP_212818369.1, 418 aa)
- ProC, Pyrroline-5-carboxylate reductase (COG0345; EC 1.5.1.2): KI236_RS03770 (WP_212819473.1, 268 aa)
- OCDMu, Ornithine cyclodeaminase (COG2423; EC 4.3.1.12): KI236_RS11175 (WP_212821907.1, 332 aa), KI236_RS11535 (WP_212822104.1, 334 aa)
